L-fucose metabolism in Chelonobacter oris

Class: Carbohydrate metabolism. Proteins placed by automatic annotation (unreviewed entries).

Member: L-fucose mutarotase (EC 5.1.3.29); D-ribose pyranase (EC 5.4.99.62). Genes: fucU (OA57_07295, A0A0A3ATA0)
  alpha-L-fucose = beta-L-fucose [RHEA:25580]
  beta-D-ribopyranose = beta-D-ribofuranose [RHEA:25432]
